Meikin
Organism: Mus musculus (translated from human by orthology)
Evidence: text mining, prediction, high-throughput screens or automatic expansion of pathway diagrams; not curated as such by hand
Identifier: Q5F2C3
Protein name: Meiosis-specific kinetochore protein

Text-mined or predicted regulation:
Transcription factors without a cited paper, each regulates transcription of Meikin: Brf2 [ReMap, DoRothEA confidence D]